A KEGG organism pathway
Organism: Basfia succiniciproducens (Prokaryotes > Bacteria > other Gammaproteobacteria > Basfia)
Genes are placed on KEGG's reference pathway by orthology. The organism may not use every step.

Reactions
- L-Lysine <=> D-Lysine (R00460, EC 5.1.1.10). Catalysed by amino-acid racemase: A4G13_08890.
- [Dihydrolipoyllysine-residue succinyltransferase] S-glutaryldihydrolipoyllysine => Glutaryl-CoA. Glutaryl-CoA + Enzyme N6-(dihydrolipoyl)lysine <=> CoA + [Dihydrolipoyllysine-residue succinyltransferase] S-glutaryldihydrolipoyllysine (R02571, EC 2.3.1.61). Catalysed by 2-oxoglutarate dehydrogenase E2 component (dihydrolipoamide succinyltransferase): A4G13_04380.
- Enzyme N6-(dihydrolipoyl)lysine => Enzyme N6-(lipoyl)lysine. Enzyme N6-(dihydrolipoyl)lysine + NAD+ <=> Enzyme N6-(lipoyl)lysine + NADH + H+ (R07618, EC 1.8.1.4). Catalysed by dihydrolipoyl dehydrogenase: A4G13_04285.
- 4-Trimethylammoniobutanal => 4-Trimethylammoniobutanoate. 4-Trimethylammoniobutanal + NAD+ + H2O <=> 4-Trimethylammoniobutanoate + NADH + H+ (R03283, EC 1.2.1.3). Catalysed by aldehyde dehydrogenase (NAD+): A4G13_05210, A4G13_07585.

The pathway described above: Lysine degradation - Basfia succiniciproducens
KEGG pathway bsun00310
Class: Metabolism > Amino acid metabolism
